Glycolysis in Thomasclavelia ramosa DSM 1402

Class: Carbohydrate degradation. Proteins placed by automatic annotation (unreviewed entries).

Sub-pathway: D-glyceraldehyde 3-phosphate and glycerone phosphate from D-glucose
Step 2 of 4: glucose-6-phosphate isomerase (EC 5.3.1.9). Genes: pgi (CLORAM_02283, B0N6Q2)
  alpha-D-glucose 6-phosphate = beta-D-fructose 6-phosphate [RHEA:11816]
Step 3 of 4: diphosphate--fructose-6-phosphate 1-phosphotransferase (EC 2.7.1.90). Genes: pfp (CLORAM_00775, B0N2D9), pfp (CLORAM_02053, B0N632)
  beta-D-fructose 6-phosphate + diphosphate = beta-D-fructose 1,6-bisphosphate + phosphate + H(+) [RHEA:13613]
Step 3 of 4: 6-phosphofructokinase (EC 2.7.1.11). Genes: pfkA (CLORAM_00181, B0N0S6), pfkA (CLORAM_00091, B0N0W4), pfkA (CLORAM_02351, B0N6W8)
  beta-D-fructose 6-phosphate + ATP = beta-D-fructose 1,6-bisphosphate + ADP + H(+) [RHEA:16109]

Sub-pathway: D-glyceraldehyde 3-phosphate from glycerone phosphate
Step 1 of 1: triose-phosphate isomerase (EC 5.3.1.1). Genes: tpiA (CLORAM_03198, B0N967)
  D-glyceraldehyde 3-phosphate = dihydroxyacetone phosphate [RHEA:18585]

Sub-pathway: pyruvate from D-glyceraldehyde 3-phosphate
Step 2 of 5: phosphoglycerate kinase (EC 2.7.2.3). Genes: pgk (CLORAM_03197, B0N966)
  (2R)-3-phosphoglycerate + ATP = (2R)-3-phospho-glyceroyl phosphate + ADP [RHEA:14801]
Step 3 of 5: phosphoglycerate mutase (2,3-diphosphoglycerate-dependent) (EC 5.4.2.11); phosphoglycerate mutase (2,3-diphosphoglycerate-independent) (EC 5.4.2.12). Genes: gpmI (CLORAM_00185, B0N0R1), gpmA (CLORAM_02124, B0N6A3)
  (2R)-2-phosphoglycerate = (2R)-3-phosphoglycerate [RHEA:15901]
Step 4 of 5: phosphopyruvate hydratase (EC 4.2.1.11). Genes: eno (CLORAM_01908, B0N5J4), eno (CLORAM_02378, B0N6Z5)
  (2R)-2-phosphoglycerate = phosphoenolpyruvate + H2O [RHEA:10164]
Step 5 of 5: pyruvate kinase (EC 2.7.1.40). Genes: pyk (CLORAM_00090, B0N0W3), pyk (CLORAM_00053, B0N0Z7)
  pyruvate + ATP = phosphoenolpyruvate + ADP + H(+) [RHEA:18157]

Not placed at a step:
Other members. Genes: CLORAM_00201 (B0N0P7), CLORAM_03045 (B0N8R4)
